Pathway: Cobalamin transport and metabolism - Actinacidiphila reveromycinica
KEGG pathway arev04980
Organism: Actinacidiphila reveromycinica (Prokaryotes > Bacteria > Actinomycetota > Actinacidiphila)
Derived from the reference map by orthology, which does not show that the pathway is active here.
Class: Organismal Systems > Digestive system

Interactions and regulation (reference wiring, genes placed by orthology):
- RVR_7197 [MMAB] activates Cob(II)alamin by binding.
- Cobamide coenzyme activates RVR_652 [MUT]/RVR_654 [MUT].

Genes:
- RVR_1352: 5-methyltetrahydrofolate--homocysteine methyltransferase [K00548; EC 2.1.1.13]
- RVR_7197: cob(I)alamin adenosyltransferase [K00798; EC 2.5.1.17]
- RVR_652: methylmalonyl-CoA mutase [K01847; EC 5.4.99.2]
- RVR_654: methylmalonyl-CoA mutase [K01847; EC 5.4.99.2]
